Glycerophospholipid metabolism - Campylobacter curvus
KEGG pathway ccv00564
Organism: Campylobacter curvus (Prokaryotes > Bacteria > Campylobacterota > Campylobacter)
Derived from the reference map by orthology, which does not show that the pathway is active here.
Class: Metabolism > Lipid metabolism

Phosphatidylethanolamine (PE) biosynthesis, PA => PS => PE (module M00093, complete in this genome):
Step 1: Phosphatidate => CDP-diacylglycerol. CTP + Phosphatidate <=> Diphosphate + CDP-diacylglycerol (R01799, EC 2.7.7.41). Catalysed by phosphatidate cytidylyltransferase: cdsA (CCV52592_0595), CCV52592_1174.
Step 2: CDP-diacylglycerol => Phosphatidylserine. CDP-diacylglycerol + L-Serine <=> CMP + Phosphatidylserine (R01800, EC 2.7.8.8). Catalysed by CDP-diacylglycerol---serine O-phosphatidyltransferase: pssA (CCV52592_1194).
Step 3: Phosphatidylserine => Phosphatidylethanolamine. Phosphatidylserine <=> Phosphatidylethanolamine + CO2 (R02055, EC 4.1.1.65). Catalysed by phosphatidylserine decarboxylase: CCV52592_1195, psd (CCV52592_1320).

Further reactions:
- 1,2-Diacyl-sn-glycerol => Phosphatidate. ATP + 1,2-Diacyl-sn-glycerol <=> ADP + Phosphatidate (R02240, EC 2.7.1.107). Catalysed by diacylglycerol kinase (ATP): dgkA (CCV52592_0736).
- Phosphatidylcholine => 1-Acyl-sn-glycero-3-phosphocholine. Phosphatidylcholine + H2O <=> 1-Acyl-sn-glycero-3-phosphocholine + Fatty acid (R01315, EC 3.1.1.4). Catalysed by phospholipase A1/A2: pldA (CCV52592_0610).
- Phosphatidylcholine => 2-Acyl-sn-glycero-3-phosphocholine. Phosphatidylcholine + H2O <=> 2-Acyl-sn-glycero-3-phosphocholine + Fatty acid (R01316, EC 3.1.1.32). Catalysed by phospholipase A1/A2: pldA.
- sn-Glycerol 3-phosphate <=> Glycerone phosphate. sn-Glycerol 3-phosphate + NAD+ <=> Glycerone phosphate + NADH + H+ (R00842, EC 1.1.1.94). Catalysed by glycerol-3-phosphate dehydrogenase (NAD(P)+): gpsA (CCV52592_0792).
- 1-Acyl-sn-glycerol 3-phosphate => Phosphatidate. Phosphatidate + CoA <=> 1-Acyl-sn-glycerol 3-phosphate + Acyl-CoA (R02241, EC 2.3.1.51). Catalysed by 1-acyl-sn-glycerol-3-phosphate acyltransferase: plsC (CCV52592_2001).
- sn-Glycerol 3-phosphate <=> Glycerone phosphate. sn-Glycerol 3-phosphate + NADP+ <=> Glycerone phosphate + NADPH + H+ (R00844, EC 1.1.1.94). Catalysed by glycerol-3-phosphate dehydrogenase (NAD(P)+): gpsA.
- sn-Glycerol 3-phosphate => 1-Acyl-sn-glycerol 3-phosphate. Acyl phosphate + sn-Glycerol 3-phosphate <=> 1-Acyl-sn-glycerol 3-phosphate + Orthophosphate (R12241, EC 2.3.1.275). Catalysed by acyl phosphate:glycerol-3-phosphate acyltransferase: plsY (CCV52592_1695).
- Phosphatidylserine => 2-Acyl-sn-glycero-3-phosphoserine. Phosphatidylserine + H2O <=> 2-Acyl-sn-glycero-3-phosphoserine + Fatty acid (R04034, EC 3.1.1.32). Catalysed by phospholipase A1/A2: pldA.
- Phosphatidylethanolamine => 1-Acyl-sn-glycero-3-phosphoethanolamine. Phosphatidylethanolamine + H2O <=> 1-Acyl-sn-glycero-3-phosphoethanolamine + Fatty acid (R02053, EC 3.1.1.4). Catalysed by phospholipase A1/A2: pldA.
- Phosphatidylethanolamine => 2-Acyl-sn-glycero-3-phosphoethanolamine. Phosphatidylethanolamine + H2O <=> 2-Acyl-sn-glycero-3-phosphoethanolamine + Fatty acid (R02054, EC 3.1.1.32). Catalysed by phospholipase A1/A2: pldA.
- 2-Acyl-sn-glycero-3-phosphoethanolamine => Phosphatidylethanolamine. Acyl-[acyl-carrier protein] + 2-Acyl-sn-glycero-3-phosphoethanolamine <=> Acyl-carrier protein + Phosphatidylethanolamine (R04864, EC 2.3.1.40). Catalysed by acyl-[acyl-carrier-protein]-phospholipid O-acyltransferase / long-chain-fatty-acid--[acyl-carrier-protein] ligase: aas (CCV52592_0888).
- CDP-diacylglycerol => Phosphatidylglycerophosphate. CDP-diacylglycerol + sn-Glycerol 3-phosphate <=> CMP + Phosphatidylglycerophosphate (R01801, EC 2.7.8.5). Catalysed by CDP-diacylglycerol---glycerol-3-phosphate 3-phosphatidyltransferase: pgsA (CCV52592_1136).
- Phosphatidylglycerophosphate => Phosphatidylglycerol. Phosphatidylglycerophosphate + H2O <=> Phosphatidylglycerol + Orthophosphate (R02029, EC 3.1.3.27). Catalysed by phosphatidylglycerophosphatase A: pgpA (CCV52592_0199).

Modules complete in this genome:
- Phosphatidylethanolamine (PE) biosynthesis, PA => PS => PE (M00093)
